Menaquinone biosynthesis in Izhakiella capsodis

Class: Quinol/quinone metabolism. Proteins placed by automatic annotation (unreviewed entries).

Sub-pathway: menaquinol from 1,4-dihydroxy-2-naphthoate
Step 2 of 2: demethylmenaquinone methyltransferase (EC 2.1.1.163); 2-methoxy-6-polyprenyl-1,4-benzoquinol methylase (EC 2.1.1.201). Genes: ubiE (SAMN05216516_10917, A0A1I4ZJY3)
  a 2-demethylmenaquinol + S-adenosyl-L-methionine = a menaquinol + S-adenosyl-L-homocysteine + H(+) [RHEA:42640]
  a 2-methoxy-6-(all-trans-polyprenyl)benzene-1,4-diol + S-adenosyl-L-methionine = a 5-methoxy-2-methyl-3-(all-trans-polyprenyl)benzene-1,4-diol + S-adenosyl-L-homocysteine + H(+) [RHEA:28286]
